Peptidoglycan biosynthesis in Poseidonibacter parvus

Class: Cell wall biogenesis. Proteins placed by automatic annotation (unreviewed entries).

Member: UDP-N-acetylmuramate dehydrogenase (EC 1.3.1.98). Genes: murB (LPB137_13330, A0A1P8KQE6)
  UDP-N-acetyl-alpha-D-muramate + NADP(+) = UDP-N-acetyl-3-O-(1-carboxyvinyl)-alpha-D-glucosamine + NADPH + H(+) [RHEA:12248]
Member: glutamate racemase (EC 5.1.1.3). Genes: murI (LPB137_12255, A0A1P8KQ05)
  L-glutamate = D-glutamate [RHEA:12813]
Member: UDP-N-acetylmuramoyl-L-alanine--D-glutamate ligase (EC 6.3.2.9). Genes: murD (LPB137_11675, A0A1P8KPC8)
  UDP-N-acetyl-alpha-D-muramoyl-L-alanine + D-glutamate + ATP = UDP-N-acetyl-alpha-D-muramoyl-L-alanyl-D-glutamate + ADP + phosphate + H(+) [RHEA:16429]
Member: UDP-N-acetylglucosamine 1-carboxyvinyltransferase (EC 2.5.1.7). Genes: murA (LPB137_10160, A0A1P8KNS7)
  phosphoenolpyruvate + UDP-N-acetyl-alpha-D-glucosamine = UDP-N-acetyl-3-O-(1-carboxyvinyl)-alpha-D-glucosamine + phosphate [RHEA:18681]
Member: UDP-N-acetylmuramate--L-alanine ligase (EC 6.3.2.8). Genes: LPB137_12515 (A0A1P8KPZ6)
  UDP-N-acetyl-alpha-D-muramate + L-alanine + ATP = UDP-N-acetyl-alpha-D-muramoyl-L-alanine + ADP + phosphate + H(+) [RHEA:23372]
Member: UDP-N-acetylmuramoyl-L-alanyl-D-glutamate--2,6-diaminopimelate ligase (EC 6.3.2.13). Genes: murE (LPB137_03455, A0A1P8KK96)
  UDP-N-acetyl-alpha-D-muramoyl-L-alanyl-D-glutamate + meso-2,6-diaminopimelate + ATP = UDP-N-acetyl-alpha-D-muramoyl-L-alanyl-gamma-D-glutamyl-meso-2,6-diaminopimelate + ADP + phosphate + H(+) [RHEA:23676]
Member: peptidoglycan glycosyltransferase (EC 2.4.99.28). Genes: LPB137_11695 (A0A1P8KPK2)
  [GlcNAc-(1->4)-Mur2Ac(oyl-L-Ala-gamma-D-Glu-L-Lys-D-Ala-D-Ala)](n)-di-trans,octa-cis-undecaprenyl diphosphate + beta-D-GlcNAc-(1->4)-Mur2Ac(oyl-L-Ala-gamma-D-Glu-L-Lys-D-Ala-D-Ala)-di-trans,octa-cis-undecaprenyl diphosphate = [GlcNAc-(1->4)-Mur2Ac(oyl-L-Ala-gamma-D-Glu-L-Lys-D-Ala-D-Ala)](n+1)-di-trans,octa-cis-undecaprenyl diphosphate + di-trans,octa-cis-undecaprenyl diphosphate + H(+) [RHEA:23708]
Member: phospho-N-acetylmuramoyl-pentapeptide-transferase (EC 2.7.8.13). Genes: mraY (LPB137_11680, A0A1P8KPL9)
  UDP-N-acetyl-alpha-D-muramoyl-L-alanyl-gamma-D-glutamyl-meso-2,6-diaminopimeloyl-D-alanyl-D-alanine + di-trans,octa-cis-undecaprenyl phosphate = di-trans,octa-cis-undecaprenyl diphospho-N-acetyl-alpha-D-muramoyl-L-alanyl-D-glutamyl-meso-2,6-diaminopimeloyl-D-alanyl-D-alanine + UMP [RHEA:28386]
Member: undecaprenyldiphospho-muramoylpentapeptide beta-N-acetylglucosaminyltransferase (EC 2.4.1.227). Genes: murG (LPB137_11735, A0A1P8KPE0)
  di-trans,octa-cis-undecaprenyl diphospho-N-acetyl-alpha-D-muramoyl-L-alanyl-D-glutamyl-meso-2,6-diaminopimeloyl-D-alanyl-D-alanine + UDP-N-acetyl-alpha-D-glucosamine = di-trans,octa-cis-undecaprenyl diphospho-[N-acetyl-alpha-D-glucosaminyl-(1->4)]-N-acetyl-alpha-D-muramoyl-L-alanyl-D-glutamyl-meso-2,6-diaminopimeloyl-D-alanyl-D-alanine + UDP + H(+) [RHEA:31227]
Other members. Genes: LPB137_01670 (A0A1P8KJB0), LPB137_09025 (A0A1P8KN78), murJ (LPB137_09465, A0A1P8KNG0), LPB137_10805 (A0A1P8KR14)
